Phototransduction - fly - Bombus affinis (rusty patched bumble bee)
KEGG pathway baff04745
Organism: Bombus affinis (rusty patched bumble bee) (Eukaryotes > Animals > Insects > Hymenoptera)
Projected from a reference pathway through KEGG orthologs, so not all of it need apply to this organism.
Class: Organismal Systems > Sensory system

Interactions and regulation (reference wiring, genes placed by orthology)
  Key: -> activation, -| inhibition, => induced expression, =| repressed expression, --- binding, -+- dissociation, ..> indirect effect, -/- lost interaction, ... state change.
  126921265 [CALM]/126922727 [CALM]/126923991 [CALM] --- ninaC/126923696 [MYO3]
  ninaC/126923696 [MYO3] --- Arp1 group (Arp1, 126916347 [ACTB_G1], 126916348 [ACTB_G1], 126916351 [ACTB_G1], 126921010 [ACTB_G1])
  Arr2 --- ninaC/126923696 [MYO3]
  Galphaq/Gbeta76C/Ggamma30A -> Plc21C/126918563 [PLCB]/126920580 [PLCB]
  Plc21C/126918563 [PLCB]/126920580 [PLCB] -> Diacylglycerol; D-myo-Inositol 1,4,5-trisphosphate
  Diacylglycerol -> Pkc53E
  Pkc53E -> Trpgamma/trp (phosphorylation)
  D-myo-Inositol 1,4,5-trisphosphate -> Itpr
  CaMKII -| Arr2 (phosphorylation)
  Arachidonate -> Trpgamma/trp
  Calcium cation -> Pkc53E
  Calcium cation --- 126921265 [CALM]/126922727 [CALM]/126923991 [CALM]
  Arr2 ... Arr2
  Calcium cation ..> Trpgamma/trp

Genes
  Galphaq (126913788): guanine nucleotide-binding protein G(q) subunit alpha isoform X1 [K04634]
  Gbeta76C (126925408): guanine nucleotide-binding protein subunit beta-2 [K07972]
  Ggamma30A (126923603): guanine nucleotide-binding protein subunit gamma-e [K04547]
  Plc21C (126914381): 1-phosphatidylinositol 4,5-bisphosphate phosphodiesterase classes I and II isoform X1 [K05858; EC 3.1.4.11]
  126918563: 1-phosphatidylinositol 4,5-bisphosphate phosphodiesterase-like [K05858; EC 3.1.4.11]
  126920580: 1-phosphatidylinositol 4,5-bisphosphate phosphodiesterase-like isoform X1 [K05858; EC 3.1.4.11]
  Trpgamma (126918312): transient receptor potential-gamma protein isoform X1 [K04967]
  trp (126926500): transient receptor potential protein isoform X1 [K04967]
  trpl (126925108): transient-receptor-potential-like protein [K13803]
  Pkc53E (126917397): protein kinase C, brain isozyme isoform X1 [K02677; EC 2.7.11.13]
  126921265: calmodulin [K02183]
  126922727: calmodulin-beta-like isoform X1 [K02183]
  126923991: calmodulin-like protein 4 [K02183]
  ninaC (126919156): neither inactivation nor afterpotential protein C isoform X1 [K08834; EC 2.7.11.1]
  126923696: myosin-IIIb-like isoform X1 [K08834; EC 2.7.11.1]
  126916347: actin, clone 205-like [K05692]
  126916348: actin, clone 205-like [K05692]
  126916351: actin, muscle [K05692]
  Arp1 (126916724): actin-5C [K05692]
  126921010: actin, clone 403-like [K05692]
  Arr2 (126928685): arrestin homolog [K13805]
  Itpr (126918435): inositol 1,4,5-trisphosphate receptor isoform X1 [K04958]
  Gprk1 (126920485): G protein-coupled receptor kinase 1 isoform X1 [K00910; EC 2.7.11.15]
  CaMKII (126914150): calcium/calmodulin-dependent protein kinase type II delta 2 chain isoform X1 [K04515; EC 2.7.11.17]
  126918289: diacylglycerol lipase-beta-like isoform X1 [K13806; EC 3.1.1.116]
  inaE (126920902): diacylglycerol lipase-alpha isoform X1 [K13806; EC 3.1.1.116]
